Porphyrin metabolism - Enterococcus durans
KEGG pathway edu00860
Organism: Enterococcus durans (Prokaryotes > Bacteria > Bacilli > Enterococcus)
The steps and any description are KEGG's general ones. This genome's genes are matched to them by orthology.
Only part of this genome's gene assignments is listed here.
Class: Metabolism > Metabolism of cofactors and vitamins

Porphyrins are a group of chemical compounds with the backbone ring structure consisting of four linked pyrrole units. Metal complexes of porphyrins, as well as those of corrinoids with the one-carbon shorter ring structure, play important biological roles. They include iron-containing heme, magnesium-containing chlorophyll, nickel-containing coenzyme F430 and cobalt-containing cobamide (such as vitamin B12 coenzyme) as shown in this map.

Reactions
  Coproporphyrinogen III => Protoporphyrinogen IX. Coproporphyrinogen III + 2 S-Adenosyl-L-methionine <=> Protoporphyrinogen IX + 2 CO2 + 2 L-Methionine + 2 5'-Deoxyadenosine (R06895, EC 1.3.98.3). Catalysed by oxygen-independent coproporphyrinogen III oxidase: LIU_09585.
  Cob(II)yrinate a,c diamide => Adenosyl cobyrinate a,c diamide. 2 ATP + 2 Cob(II)yrinate a,c diamide + [Reduced NADPH---hemoprotein reductase] <=> 2 Triphosphate + 2 Adenosyl cobyrinate a,c diamide + [Oxidized NADPH---hemoprotein reductase] (R12184, EC 2.5.1.17). Catalysed by cob(I)alamin adenosyltransferase: LIU_14065.
  Cob(I)yrinate a,c diamide => Adenosyl cobyrinate a,c diamide. Cob(I)yrinate a,c diamide + ATP <=> Adenosyl cobyrinate a,c diamide + Triphosphate (R05220, EC 2.5.1.17). Catalysed by cob(I)alamin adenosyltransferase: LIU_14065.
  Cob(I)alamin => Cobamide coenzyme. ATP + Cob(I)alamin <=> Triphosphate + Cobamide coenzyme (R01492, EC 2.5.1.17). Catalysed by cob(I)alamin adenosyltransferase: LIU_14065.
  Cobinamide => Adenosyl cobinamide. ATP + Cobinamide <=> Triphosphate + Adenosyl cobinamide (R07268, EC 2.5.1.17). Catalysed by cob(I)alamin adenosyltransferase: LIU_14065.
